A KEGG organism pathway
Organism: Chlorocebus sabaeus (green monkey) (Eukaryotes > Animals > Mammals > Primates)
The steps and any description are KEGG's general ones. This genome's genes are matched to them by orthology.

Interactions and regulation (reference wiring, genes placed by orthology):
Key: -> activation, -| inhibition, => induced expression, =| repressed expression, --- binding, -+- dissociation, ..> indirect effect, -/- lost interaction, ... state change.
TP53 -> SCO2 (indirect effect)
SIRT6 -| MYC; HIF1A
KIT group (KIT, MET, RET, EGFR, ERBB2, NTRK1, NTRK3, PDGFRA, PDGFRB, FGFR1, FGFR2, FGFR3, FLT3) -> HRAS/KRAS/NRAS (indirect effect)
HRAS/KRAS/NRAS -> RAF1
RAF1 -> MAP2K1/MAP2K2 (phosphorylation)
MAP2K1/MAP2K2 -> MAPK1/MAPK3 (phosphorylation)
MAPK1/MAPK3 -> MYC (phosphorylation)
MYC => GLS/GLS2; SLC1A5; SLC2A2; SLC2A1; HK1 group (HK1, HKDC1, HK2, HK3); PGAM1 group (PGAM1, PGAM2, 103216341 [PGAM], 103226062 [PGAM], 103227967 [PGAM], 103230363 [PGAM], 103231516 [PGAM]); PKM/103217002 [PK]; LDHB group (LDHB, LDHAL6A, LDHA, LDHC, LDHAL6B, 103217070 [LDH])
TP53 -/- SCO2
TP53 -/- G6PD; SLC2A1/SLC2A2
SIRT6 -/- MYC; HIF1A
HIF1A => SLC2A1; HK1 group; PGAM1 group; LDHB group; PKM/103217002 [PK]; PFKL/PFKP/PFKM; PDK1
EGFR -> PIK3CA group (PIK3CA, PIK3CD, PIK3CB, PIK3R1, PIK3R3, PIK3R2) (indirect effect)
PIK3CA group -> AKT1/AKT3/AKT2 (indirect effect)
AKT1/AKT3/AKT2 -> MTOR (indirect effect)
MTOR -> HIF1A; SLC7A5 (indirect effect)
ERBB2 -> PIK3CA group (indirect effect)
MET -> PIK3CA group (indirect effect)
TP53 -/- TIGAR; PTEN
PDK1 -| PDHA1/PDHA2/PDHB

Genes:
103217070: L-lactate dehydrogenase [K00016; EC 1.1.1.27]
LDHB (103218738): lactate dehydrogenase [K00016; EC 1.1.1.27]
LDHAL6A (103239109): lactate dehydrogenase [K00016; EC 1.1.1.27]
LDHA (103239176): lactate dehydrogenase [K00016; EC 1.1.1.27]
LDHC (103239190): lactate dehydrogenase [K00016; EC 1.1.1.27]
LDHAL6B (103245546): lactate dehydrogenase [K00016; EC 1.1.1.27]
IDH1 (103217738): isocitrate dehydrogenase (NADP(+)) 1, cytosolic [K00031; EC 1.1.1.42]
IDH2 (103231165): isocitrate dehydrogenase (NADP(+)) 2, mitochondrial [K00031; EC 1.1.1.42]
G6PD (103232833): glucose-6-phosphate dehydrogenase [K00036; EC 1.1.1.49, 1.1.1.363]
PDHA1 (103231682): pyruvate dehydrogenase (lipoamide) alpha 1 [K00161; EC 1.2.4.1]
PDHA2 (103235992): pyruvate dehydrogenase (lipoamide) alpha 2 [K00161; EC 1.2.4.1]
PDHB (103227812): pyruvate dehydrogenase (lipoamide) beta [K00162; EC 1.2.4.1]
HK1 (103216074): hexokinase 1 [K00844; EC 2.7.1.1]
HKDC1 (103216076): hexokinase domain containing 1 [K00844; EC 2.7.1.1]
HK2 (103220012): hexokinase 2 [K00844; EC 2.7.1.1]
HK3 (103245036): hexokinase 3 [K00844; EC 2.7.1.1]
PFKL (103219799): phosphofructokinase, liver type [K00850; EC 2.7.1.11]
PFKP (103237780): phosphofructokinase, platelet [K00850; EC 2.7.1.11]
PFKM (103238217): phosphofructokinase, muscle [K00850; EC 2.7.1.11]
103217002: pyruvate kinase PKM [K00873; EC 2.7.1.40]
PKM (103246072): pyruvate kinase, muscle [K00873; EC 2.7.1.40]
PIK3CA (103221212): phosphatidylinositol-4,5-bisphosphate 3-kinase catalytic subunit alpha [K00922; EC 2.7.1.153]
PIK3CD (103225637): phosphatidylinositol-4,5-bisphosphate 3-kinase catalytic subunit delta [K00922; EC 2.7.1.153]
PIK3CB (103241599): phosphatidylinositol-4,5-bisphosphate 3-kinase catalytic subunit beta [K00922; EC 2.7.1.153]
PTEN (103216211): phosphatase and tensin homolog [K01110; EC 3.1.3.16, 3.1.3.48, 3.1.3.67]
GLS (103217527): glutaminase [K01425; EC 3.5.1.2]
GLS2 (103238531): glutaminase 2 [K01425; EC 3.5.1.2]
103216341: phosphoglycerate mutase 1-like [K01834; EC 5.4.2.11]
PGAM1 (103216807): phosphoglycerate mutase 1-like [K01834; EC 5.4.2.11]
103226062: phosphoglycerate mutase 1-like [K01834; EC 5.4.2.11]
PGAM2 (103226147): phosphoglycerate mutase 2 [K01834; EC 5.4.2.11]
103227967: phosphoglycerate mutase 1-like [K01834; EC 5.4.2.11]
103230363: phosphoglycerate mutase 1 [K01834; EC 5.4.2.11]
103231516: phosphoglycerate mutase 1-like [K01834; EC 5.4.2.11]
PIK3R1 (103222594): phosphoinositide-3-kinase regulatory subunit 1 [K02649]
PIK3R3 (103224900): phosphoinositide-3-kinase regulatory subunit 3 [K02649]
PIK3R2 (103234391): phosphoinositide-3-kinase regulatory subunit 2 [K02649]
HRAS (103246363): HRas proto-oncogene, GTPase [K02833]
NTRK1 (103223823): neurotrophic receptor tyrosine kinase 1 [K03176; EC 2.7.10.1]
EGFR (103226055): epidermal growth factor receptor [K04361; EC 2.7.10.1]
FGFR1 (103215648): fibroblast growth factor receptor 1 [K04362; EC 2.7.10.1]
PDGFRA (103235675): platelet derived growth factor receptor alpha [K04363; EC 2.7.10.1]
RAF1 (103228031): Raf-1 proto-oncogene, serine/threonine kinase [K04366; EC 2.7.11.1]
MAP2K1 (103245451): mitogen-activated protein kinase kinase 1 [K04368; EC 2.7.12.2]
MAP2K2 (103233717): mitogen-activated protein kinase kinase 2 [K04369; EC 2.7.12.2]
MAPK1 (103222941): mitogen-activated protein kinase 1 [K04371; EC 2.7.11.24]
MAPK3 (103230532): mitogen-activated protein kinase 3 [K04371; EC 2.7.11.24]
MYC (103237430): v-myc avian myelocytomatosis viral oncogene homolog [K04377]
TP53 (103242323): tumor protein p53 [K04451]
AKT1 (103229784): AKT serine/threonine kinase 1 [K04456; EC 2.7.11.1]
AKT3 (103230869): AKT serine/threonine kinase 3 [K04456; EC 2.7.11.1]
AKT2 (103234702): AKT serine/threonine kinase 2 [K04456; EC 2.7.11.1]
ERBB2 (103243533): erb-b2 receptor tyrosine kinase 2 [K05083; EC 2.7.10.1]
PDGFRB (103244790): platelet derived growth factor receptor beta [K05089; EC 2.7.10.1]
KIT (103235672): KIT proto-oncogene receptor tyrosine kinase [K05091; EC 2.7.10.1]
FLT3 (103249072): fms related tyrosine kinase 3 [K05092; EC 2.7.10.1]
FGFR2 (103216628): fibroblast growth factor receptor 2 [K05093; EC 2.7.10.1]
FGFR3 (103246479): fibroblast growth factor receptor 3 [K05094; EC 2.7.10.1]
MET (103226771): MET proto-oncogene, receptor tyrosine kinase [K05099; EC 2.7.10.1]
NTRK3 (103231127): neurotrophic receptor tyrosine kinase 3 [K05101; EC 2.7.10.1]
RET (103215755): ret proto-oncogene [K05126; EC 2.7.10.1]
SLC1A5 (103235521): solute carrier family 1 member 5 [K05616]
MTOR (103225615): mechanistic target of rapamycin [K07203; EC 2.7.11.1]
SLC2A1 (103224987): solute carrier family 2 member 1 [K07299]
SLC2A2 (103221255): solute carrier family 2 member 2 [K07593]
KRAS (103218763): KRAS proto-oncogene, GTPase [K07827]
NRAS (103224167): neuroblastoma RAS viral oncogene homolog [K07828]
SLC16A3 (103243759): solute carrier family 16 member 3 [K08180]
HIF1A (103229134): hypoxia inducible factor 1 alpha subunit [K08268]
SIRT3 (103234991): sirtuin 3 [K11413; EC 2.3.1.286]
SIRT6 (103233715): sirtuin 6 [K11416; EC 2.3.1.286]
PDK1 (103217325): pyruvate dehydrogenase kinase 1 [K12077; EC 2.7.11.2]
GCK (103226145): glucokinase [K12407; EC 2.7.1.2]
SLC7A5 (103233435): solute carrier family 7 member 5 [K13780]
TIGAR (103218413): TP53 induced glycolysis regulatory phosphatase [K14634; EC 3.1.3.46]
SCO2 (103223567): protein SCO2 [K23755]

Name of this pathway: Central carbon metabolism in cancer - Chlorocebus sabaeus (green monkey)
KEGG pathway csab05230
Class: Human Diseases > Cancer: overview

Malignant transformation of cells requires specific adaptations of cellular metabolism to support growth and survival. In the early twentieth century, Otto Warburg established that there are fundamental differences in the central metabolic pathways operating in malignant tissue. He showed that cancer cells consume a large amount of glucose, maintain high rate of glycolysis and convert a majority of glucose into lactic acid even under normal oxygen concentrations (Warburg's Effects). More recently, it has been recognized that the 'Warburg effect' encompasses a similarly increased utilization of glutamine. From the intermediate molecules provided by enhanced glycolysis and glutaminolysis, cancer cells synthesize most of the macromolecules required for the duplication of their biomass and genome. These cancer-specific alterations represent a major consequence of genetic mutations and the ensuing changes of signalling pathways in cancer cells. Three transcription factors, c-MYC, HIF-1 and p53, are key regulators and coordinate regulation of cancer metabolism in different ways, and many other oncogenes and tumor suppressor genes cluster along the signaling pathways that regulate c-MYC, HIF-1 and p53.
